Espn
Organism: Rattus norvegicus (translated from human by orthology)
Evidence: text mining, prediction, high-throughput screens or automatic expansion of pathway diagrams; not curated as such by hand
Identifier: A0A8I6ARF5

Text-mined or predicted regulation:
A0A8I5ZMQ8 regulates transcription of Espn [ENCODE-distal, PAZAR, DoRothEA confidence D; PMID 21795385]
Hnf4a regulates transcription of Espn [PAZAR, DoRothEA confidence D; PMID 21646355]
Transcription factors without a cited paper, each regulates transcription of Espn: Cebpd, Zbtb7a [ReMap, DoRothEA confidence D]; Egr1 [JASPAR, PAZAR, DoRothEA confidence C]; Ep300, Maff [ENCODE-distal]; Esr1 [ENCODE-proximal]; Gata3 [PAZAR, DoRothEA confidence D]; Mbd2 [HOCOMOCO, ReMap, DoRothEA confidence C]; Tfap2c [HOCOMOCO, PAZAR, DoRothEA confidence C]